Path2Models BMID000000141820: Biotin metabolism
Organism: Azospirillum sp. (strain B510)
10 reactions and 12 genes.
The model assigns no subsystems; reactions are grouped by the KEGG pathway of their KEGG reaction, so a group may be only a fragment of its pathway. Arrows are two-way because the pipeline did not curate directions.

reaction | equation | compartment | EC | gene rule | PMID
Biotinyl-5'-AMP:apo-[carboxylase] ligase (AMP-forming) | H(+) + AMP + Holo-[carboxylase] ⇌ biotinyl-5'-AMP + Apo-[carboxylase] | intracellular | 6.3.4.10, 6.3.4.11, 6.3.4.15, 6.3.4.9 | AZL_021340 | -
biotin:CoA ligase (AMP-forming) | H(+) + ATP + biotin ⇌ diphosphate(3-) + biotinyl-5'-AMP | intracellular | 6.2.1.11, 6.3.4.10, 6.3.4.11, 6.3.4.15, 6.3.4.9 | AZL_021340 | -
3-hydroxyglutaryl-[acp]-methyl-ester:NADP+ oxidoreductase | H(+) + NADPH + 3-Ketoglutaryl-[acp] methyl ester ⇌ NADP(+) + 3-Hydroxyglutaryl-[acp] methyl ester | intracellular | 1.1.1.100 | AZL_013150 or AZL_016740 or AZL_a06540 or AZL_a08840 or AZL_b02080 or AZL_d02380 or AZL_d04540 | -
3-hydroxyglutaryl-[acp]-methyl-ester hydro-lyase | H2O + Enoylglutaryl-[acp] methyl ester ⇌ 3-Hydroxyglutaryl-[acp] methyl ester | intracellular | 4.2.1.59 | AZL_016160 | -
glutaryl-[acp]-methyl-ester:NADP+ oxidoreductase | H(+) + NADPH + Enoylglutaryl-[acp] methyl ester ⇌ NADP(+) + Glutaryl-[acp] methyl ester | intracellular | 1.3.1.10 | AZL_009910 or AZL_021790 | -
glutaryl-[acp]-methyl-ester:malonyl-[acyl-carrier protein] C-acyltransferase (decarboxylating) | CO(2) + holo-[acyl-carrier protein] + 3-Ketopimeloyl-[acp] methyl ester ⇌ carboxyacetyl-[acyl-carrier protein] + Glutaryl-[acp] methyl ester | intracellular | 2.3.1.179, 2.3.1.41 | AZL_016720 | -
malonyl-[acyl-carrier protein]-methyl-ester:malonyl-[acyl-carrier protein] C-acyltransferase | CO(2) + holo-[acyl-carrier protein] + 3-Ketoglutaryl-[acp] methyl ester ⇌ carboxyacetyl-[acyl-carrier protein] + Malonyl-[acp] methyl ester | intracellular | 2.3.1.179, 2.3.1.41 | AZL_016720 | -
3-hydroxypimeloyl-[acp]-methyl-ester:NADP+ oxidoreductase | H(+) + NADPH + 3-Ketopimeloyl-[acp] methyl ester ⇌ NADP(+) + 3-Hydroxypimeloyl-[acp] methyl ester | intracellular | 1.1.1.100 | AZL_013150 or AZL_016740 or AZL_a06540 or AZL_a08840 or AZL_b02080 or AZL_d02380 or AZL_d04540 | -
3-hydroxypimeloyl-[acp]-methyl-ester hydro-lyase | H2O + Enoylpimeloyl-[acp] methyl ester ⇌ 3-Hydroxypimeloyl-[acp] methyl ester | intracellular | 4.2.1.59 | AZL_016160 | -
pimelyl-[acyl-carrier protein]-methyl-ester:NADP+ oxidoreductase | H(+) + NADPH + Enoylpimeloyl-[acp] methyl ester ⇌ Pimelyl-[acyl-carrier protein] methyl ester + NADP(+) | intracellular | 1.3.1.10 | AZL_009910 or AZL_021790 | -